Naphthalene degradation - Aromatoleum aromaticum
KEGG pathway eba00626
Organism: Aromatoleum aromaticum (Prokaryotes > Bacteria > Betaproteobacteria > Aromatoleum)
The steps and any description are KEGG's general ones. This genome's genes are matched to them by orthology.
Class: Metabolism > Xenobiotics biodegradation and metabolism

[Reactions]
  1-Hydroxymethylnaphthalene => 1-Naphthaldehyde. 1-Hydroxymethylnaphthalene + NAD+ <=> 1-Naphthaldehyde + NADH + H+ (R06917, EC 1.1.1.1). Catalysed by S-(hydroxymethyl)glutathione dehydrogenase / alcohol dehydrogenase: fdhG (ebA5713); alcohol dehydrogenase: adhB (ebA4623).
  (2-Naphthyl)methanol => 2-Naphthaldehyde. (2-Naphthyl)methanol + NAD+ <=> 2-Naphthaldehyde + NADH + H+ (R06927, EC 1.1.1.1). Catalysed by S-(hydroxymethyl)glutathione dehydrogenase / alcohol dehydrogenase: fdhG; alcohol dehydrogenase: adhB.
